Organism: Mycobacterium [tuberculosis] TKK-01-0051. Proteins placed by automatic annotation (unreviewed entries).

Member: 3-hydroxyisobutyrate dehydrogenase (EC 1.1.1.31). Genes: K875_01213 (A0A051UHJ5)
  3-hydroxy-2-methylpropanoate + NAD(+) = 2-methyl-3-oxopropanoate + NADH + H(+) [RHEA:17681]

Pathway: L-valine degradation (amino-acid degradation) in Mycobacterium [tuberculosis] TKK-01-0051.
